Organism: Rhizocola hellebori. Proteins placed by automatic annotation (unreviewed entries).

Sub-pathway: iminoaspartate from L-aspartate (oxidase route)
Step 1 of 1: L-aspartate oxidase (EC 1.4.3.16). Genes: nadB (Rhe02_64390, A0A8J3QE62)
  L-aspartate + O2 = iminosuccinate + H2O2 [RHEA:25876]

Sub-pathway: nicotinate D-ribonucleotide from nicotinate
Step 1 of 1: nicotinate phosphoribosyltransferase (EC 6.3.4.21). Genes: pncB (Rhe02_88250, A0A8J3QH37)
  5-phospho-alpha-D-ribose 1-diphosphate + nicotinate + ATP + H2O = nicotinate beta-D-ribonucleotide + ADP + phosphate + diphosphate [RHEA:36163]

Sub-pathway: quinolinate from L-kynurenine
Step 1 of 3: kynurenine 3-monooxygenase (EC 1.14.13.9). Genes: kmo (Rhe02_73550, A0A8J3QEB2)
  L-kynurenine + NADPH + O2 + H(+) = 3-hydroxy-L-kynurenine + NADP(+) + H2O [RHEA:20545]
Step 2 of 3: kynureninase (EC 3.7.1.3). Genes: kynU (Rhe02_73560, A0A8J3QGM0)
  L-kynurenine + H2O = anthranilate + L-alanine + H(+) [RHEA:16813]
  3-hydroxy-L-kynurenine + H2O = 3-hydroxyanthranilate + L-alanine + H(+) [RHEA:25143]
Step 3 of 3: 3-hydroxyanthranilate 3,4-dioxygenase (EC 1.13.11.6). Genes: nbaC (Rhe02_73480, A0A8J3VKP7)
  3-hydroxyanthranilate + O2 = (2Z,4Z)-2-amino-3-carboxymuconate 6-semialdehyde [RHEA:17953]

Sub-pathway: quinolinate from iminoaspartate
Step 1 of 1: quinolinate synthase (EC 2.5.1.72). Genes: nadA (Rhe02_68550, A0A8J3VK92)
  iminosuccinate + dihydroxyacetone phosphate = quinolinate + phosphate + 2 H2O + H(+) [RHEA:25888]

Sub-pathway: nicotinate D-ribonucleotide from quinolinate
Step 1 of 1: nicotinate-nucleotide diphosphorylase (carboxylating) (EC 2.4.2.19). Genes: Rhe02_64400 (A0A8J3QCL3)
  nicotinate beta-D-ribonucleotide + CO2 + diphosphate = quinolinate + 5-phospho-alpha-D-ribose 1-diphosphate + 2 H(+) [RHEA:12733]

Sub-pathway: deamido-NAD(+) from nicotinate D-ribonucleotide
Step 1 of 1: nicotinate-nucleotide adenylyltransferase (EC 2.7.7.18). Genes: nadD (Rhe02_11820, A0A8J3VDY8)
  nicotinate beta-D-ribonucleotide + ATP + H(+) = deamido-NAD(+) + diphosphate [RHEA:22860]

Sub-pathway: NAD(+) from deamido-NAD(+) (L-Gln route)
Step 1 of 1: NAD(+) synthase (glutamine-hydrolyzing) (EC 6.3.5.1). Genes: nadE (Rhe02_25800, A0A8J3VG59)
  deamido-NAD(+) + L-glutamine + ATP + H2O = L-glutamate + AMP + diphosphate + NAD(+) + H(+) [RHEA:24384]

Pathway: NAD(+) biosynthesis (cofactor biosynthesis) in Rhizocola hellebori.
